A KEGG organism pathway
Organism: Rhinolophus ferrumequinum (greater horseshoe bat) (Eukaryotes > Animals > Mammals > Chiroptera)
Genes are placed on KEGG's reference pathway by orthology. The organism may not use every step.

Interactions and regulation (reference wiring, genes placed by orthology)
beta-D-Fructose 2,6-bisphosphate activates PFKP/PFKM/PFKL.
beta-D-Fructose 2,6-bisphosphate inhibits FBP2/FBP1.
HNF4A induces expression of G6PC2/G6PC3/G6PC1 and PCK2/PCK1.
LEP activates LEPR.
MAP3K7 activates PRKAA2 group (PRKAA2, PRKAA1, PRKAB2, PRKAB1, PRKAG2, PRKAG3, PRKAG1) by phosphorylation.
PRKAA2 group inhibits ELAVL1.
PRKAA2 group activates PFKFB1 group (PFKFB1, PFKFB2, PFKFB3, PFKFB4), EEF2K, PPARGC1A, MLYCD and the complex of TSC1 + TSC2 by phosphorylation.
PRKAA2 group inhibits CRTC2, GYS1/GYS2, LIPE, HMGCR, ACACB, ACACA, MTOR/RPTOR/AKT1S1, TBC1D1 and CFTR by phosphorylation.
PRKAA2 group indirectly activates CD36.
PRKAA2 group indirectly inhibits SREBF1.
CRTC2 induces expression of PCK2/PCK1 and PPARGC1A.
EEF2K inhibits EEF2.
ELAVL1 activates CCND1 and CCNA1/CCNA2.
PPARGC1A changes state to PPARGC1A.
PPARGC1A induces expression of SLC2A4.
TBC1D1 inhibits RAB2A group (RAB2A, RAB8A, RAB10, RAB11B, RAB14).
RAB2A group activates SLC2A4.
SREBF1 induces expression of FASN, ACACA and SCD/SCD5.
The complex of TSC1 + TSC2 inhibits RHEB.
RHEB activates MTOR/RPTOR/AKT1S1.
MTOR/RPTOR/AKT1S1 activates RPS6KB1/RPS6KB2 and PPARG.
MTOR/RPTOR/AKT1S1 inhibits EIF4EBP1 and ULK1.
CREB1 group (CREB1, CREB3L2, CREB3L4, CREB3L3, CREB3L1, CREB3, CREB5) binds CRTC2.
ADIPOQ activates ADIPOR1/ADIPOR2.
ADIPOR1/ADIPOR2 indirectly activates Calcium cation.
Calcium cation activates CAMKK2.
CAMKK2 activates PRKAA2 group by phosphorylation.
ADRA1A indirectly activates PRKAA2 group.
The complex of STRADA/STRADB + CAB39/CAB39L + STK11 activates PRKAA2 group by phosphorylation.
NAD+ activates SIRT1.
FOXO1/FOXO3 changes state to FOXO1/FOXO3.
CIDEA inhibits PRKAA2 group.
Malonyl-CoA inhibits CPT1A/CPT1B/CPT1C.
IGF1 activates IGF1R.
IGF1R activates IRS1 group (IRS1, IRS2, IRS4, 117024512 [IRS3]).
IRS1 group activates PIK3CD group (PIK3CD, PIK3CA, PIK3CB, PIK3R3, PIK3R1, PIK3R2).
PIK3CD group activates Phosphatidylinositol-3,4,5-trisphosphate.
Phosphatidylinositol-3,4,5-trisphosphate activates PDPK1.
PDPK1 activates AKT3/AKT2/AKT1 by phosphorylation.
AKT3/AKT2/AKT1 inhibits the complex of TSC1 + TSC2.
INS activates INSR.
INSR activates IRS1 group.

Genes
MAP3K7 (117020162): mitogen-activated protein kinase kinase kinase 7 isoform X1 [K04427; EC 2.7.11.25]
STK11 (117038062): serine/threonine-protein kinase STK11 isoform X1 [K07298; EC 2.7.11.1]
CAB39 (117025899): calcium-binding protein 39 [K08272]
CAB39L (117021805): calcium-binding protein 39-like isoform X1 [K08272]
STRADA (117013392): STE20-related kinase adapter protein alpha isoform X1 [K08271]
STRADB (117026261): STE20-related kinase adapter protein beta isoform X1 [K17532]
LEP (117018177): leptin isoform X1 [K05424]
LEPR (117027620): leptin receptor isoform X1 [K05062]
CAMKK2 (117017317): calcium/calmodulin-dependent protein kinase kinase 2 isoform X1 [K07359; EC 2.7.11.17]
ADRA1A (117037795): alpha-1A adrenergic receptor isoform X1 [K04135]
ADIPOQ (117011848): adiponectin isoform X1 [K07296]
ADIPOR1 (117018470): adiponectin receptor protein 1 isoform X1 [K07297]
ADIPOR2 (117028163): adiponectin receptor protein 2 [K07297]
PRKAA2 (117027298): 5'-AMP-activated protein kinase catalytic subunit alpha-2 isoform X1 [K07198; EC 2.7.11.31]
PRKAA1 (117024471): 5'-AMP-activated protein kinase catalytic subunit alpha-1 isoform X1 [K07198; EC 2.7.11.31]
PRKAB2 (117014859): 5'-AMP-activated protein kinase subunit beta-2 [K07199]
PRKAB1 (117017198): 5'-AMP-activated protein kinase subunit beta-1 [K07199]
PRKAG2 (117018236): 5'-AMP-activated protein kinase subunit gamma-2 isoform X1 [K07200]
PRKAG3 (117025890): 5'-AMP-activated protein kinase subunit gamma-3 [K07200]
PRKAG1 (117028054): 5'-AMP-activated protein kinase subunit gamma-1 [K07200]
PFKFB1 (117020461): 6-phosphofructo-2-kinase/fructose-2, 6-bisphosphatase 1 isoform X1 [K19028; EC 2.7.1.105, 3.1.3.46]
PFKFB2 (117014356): 6-phosphofructo-2-kinase/fructose-2, 6-bisphosphatase 2 isoform X1 [K19029; EC 2.7.1.105, 3.1.3.46]
PFKFB3 (117019122): 6-phosphofructo-2-kinase/fructose-2, 6-bisphosphatase 3 isoform X1 [K01103; EC 2.7.1.105, 3.1.3.46]
PFKFB4 (117036955): 6-phosphofructo-2-kinase/fructose-2, 6-bisphosphatase 4 isoform X1 [K19030; EC 2.7.1.105, 3.1.3.46]
FBP2 (117032108): fructose-1,6-bisphosphatase isozyme 2 [K03841; EC 3.1.3.11]
FBP1 (117031987): fructose-1,6-bisphosphatase 1 [K03841; EC 3.1.3.11]
PFKP (117019931): ATP-dependent 6-phosphofructokinase, platelet type isoform X1 [K00850; EC 2.7.1.11]
PFKM (117028543): ATP-dependent 6-phosphofructokinase, muscle type [K00850; EC 2.7.1.11]
PFKL (117037858): ATP-dependent 6-phosphofructokinase, liver type [K00850; EC 2.7.1.11]
HNF4A (117015719): hepatocyte nuclear factor 4-alpha isoform X1 [K07292]
G6PC2 (117026232): glucose-6-phosphatase 2 isoform X1 [K01084; EC 3.1.3.9]
G6PC3 (117012927): glucose-6-phosphatase 3 isoform X1 [K01084; EC 3.1.3.9]
G6PC1 (117013788): glucose-6-phosphatase isoform X1 [K01084; EC 3.1.3.9]
PCK2 (117022899): phosphoenolpyruvate carboxykinase [GTP], mitochondrial [K01596; EC 4.1.1.32]
PCK1 (117016071): phosphoenolpyruvate carboxykinase, cytosolic [GTP] [K01596; EC 4.1.1.32]
CRTC2 (117014506): CREB-regulated transcription coactivator 2 isoform X1 [K16333]
CREB1 (117025697): cyclic AMP-responsive element-binding protein 1 isoform X1 [K05870]
CREB3L2 (117018063): cyclic AMP-responsive element-binding protein 3-like protein 2 isoform X1 [K09048]
CREB3L4 (117015251): cyclic AMP-responsive element-binding protein 3-like protein 4 isoform X1 [K09048]
CREB3L3 (117037901): cyclic AMP-responsive element-binding protein 3-like protein 3 isoform X1 [K09048]
CREB3L1 (117031331): cyclic AMP-responsive element-binding protein 3-like protein 1 [K09048]
CREB3 (117031476): cyclic AMP-responsive element-binding protein 3 [K09048]
CREB5 (117012438): cyclic AMP-responsive element-binding protein 5 isoform X1 [K09047]
PPARGC1A (117022286): peroxisome proliferator-activated receptor gamma coactivator 1-alpha isoform X1 [K07202]
ELAVL1 (117037716): ELAV-like protein 1 [K13088]
CCND1 (117030194): G1/S-specific cyclin-D1 [K04503]
CCNA1 (117021444): cyclin-A1 isoform X1 [K06627]
CCNA2 (117037817): cyclin-A2 [K06627]
EEF2K (117019484): eukaryotic elongation factor 2 kinase isoform X1 [K08292; EC 2.7.11.20]
EEF2 (117037821): elongation factor 2 [K03234]
FOXO1 (117021378): forkhead box protein O1 [K07201]
FOXO3 (117019600): forkhead box protein O3 [K09408]
SIRT1 (117035946): NAD-dependent protein deacetylase sirtuin-1 isoform X1 [K11411; EC 2.3.1.286]
SLC2A4 (117013528): solute carrier family 2, facilitated glucose transporter member 4 [K07191]
GYS1 (117034562): glycogen [starch] synthase, muscle isoform X1 [K00693; EC 2.4.1.11]
GYS2 (117028906): glycogen [starch] synthase, liver [K00693; EC 2.4.1.11]
LIPE (117035485): hormone-sensitive lipase isoform X1 [K07188; EC 3.1.1.79]
HMGCR (117024888): 3-hydroxy-3-methylglutaryl-Coenzyme A reductase [K00021; EC 1.1.1.34]
SREBF1 (117013308): sterol regulatory element-binding protein 1 isoform X1 [K07197]
FASN (117013046): fatty acid synthase [K00665; EC 2.3.1.85]
ACACA (117013512): acetyl-CoA carboxylase 1 [K11262; EC 6.4.1.2, 6.3.4.14, 2.1.3.15]
SCD (117035886): acyl-CoA desaturase [K00507; EC 1.14.19.1]
SCD5 (117022466): stearoyl-CoA desaturase 5 [K00507; EC 1.14.19.1]
ACACB (117017281): acetyl-CoA carboxylase 2 isoform X1 [K01946; EC 6.4.1.2, 6.3.4.14, 2.1.3.15]
MLYCD (117034413): malonyl-CoA decarboxylase, mitochondrial [K01578; EC 4.1.1.9]
CPT1A (117030155): carnitine O-palmitoyltransferase 1, liver isoform [K08765; EC 2.3.1.21]
CPT1B (117028688): carnitine O-palmitoyltransferase 1, muscle isoform [K19523; EC 2.3.1.21]
CPT1C (117034814): carnitine O-palmitoyltransferase 1, brain isoform [K19524; EC 2.3.1.21]
CIDEA (117011979): cell death activator CIDE-A isoform X1 [K25893]
PPP2CB (117021745): serine/threonine-protein phosphatase 2A catalytic subunit beta isoform [K04382; EC 3.1.3.16]
PPP2CA (117016687): serine/threonine-protein phosphatase 2A catalytic subunit alpha isoform [K04382; EC 3.1.3.16]
PPP2R1A (117034671): serine/threonine-protein phosphatase 2A 65 kDa regulatory subunit A alpha isoform [K03456]
PPP2R1B (117030068): serine/threonine-protein phosphatase 2A 65 kDa regulatory subunit A beta isoform isoform X1 [K03456]
PPP2R2D (117035815): serine/threonine-protein phosphatase 2A 55 kDa regulatory subunit B delta isoform isoform X1 [K04354]
PPP2R2C (117022414): protein phosphatase 2, regulatory subunit B, gamma isoform X1 [K04354]
PPP2R2A (117038009): serine/threonine-protein phosphatase 2A 55 kDa regulatory subunit B alpha isoform [K04354]
PPP2R2B (117016963): serine/threonine-protein phosphatase 2A 55 kDa regulatory subunit B beta isoform isoform X1 [K04354]
PPP2R3B (117027307): serine/threonine-protein phosphatase 2A regulatory subunit B'' subunit beta isoform X1 [K11583]
PPP2R3C (117022915): serine/threonine-protein phosphatase 2A regulatory subunit B'' subunit gamma isoform X1 [K11583]
PPP2R3A (117037114): serine/threonine-protein phosphatase 2A regulatory subunit B'' subunit alpha isoform X1 [K11583]
PPP2R5D (117020780): serine/threonine-protein phosphatase 2A 56 kDa regulatory subunit delta isoform [K11584]
PPP2R5A (117014370): serine/threonine-protein phosphatase 2A 56 kDa regulatory subunit alpha isoform [K11584]
PPP2R5E (117023415): serine/threonine-protein phosphatase 2A 56 kDa regulatory subunit epsilon isoform isoform X1 [K11584]
PPP2R5B (117031017): LOW QUALITY PROTEIN: serine/threonine-protein phosphatase 2A 56 kDa regulatory subunit beta isoform [K11584]
PPP2R5C (117024152): serine/threonine-protein phosphatase 2A 56 kDa regulatory subunit gamma isoform isoform X1 [K11584]
TBC1D1 (117022226): TBC1 domain family member 1 isoform X1 [K18341]
RAB2A (117033986): ras-related protein Rab-2A [K07877]
RAB8A (117037735): ras-related protein Rab-8A [K07901]
RAB10 (117032765): ras-related protein Rab-10 [K07903]
RAB11B (117038174): ras-related protein Rab-11B [K07905]
RAB14 (117031854): ras-related protein Rab-14 [K07881]
CFTR (117018340): cystic fibrosis transmembrane conductance regulator [K05031; EC 5.6.1.6]
CD36 (117012184): platelet glycoprotein 4 isoform X1 [K06259]
IGF1 (117028523): insulin-like growth factor I isoform X1 [K05459]
IGF1R (117018797): insulin-like growth factor 1 receptor [K05087; EC 2.7.10.1]
INS (117030020): insulin [K04526]
INSR (117037841): insulin receptor isoform X1 [K04527; EC 2.7.10.1]
IRS1 (117025871): insulin receptor substrate 1 [K16172]
IRS2 (117021767): insulin receptor substrate 2 isoform X1 [K07187]
117024512: insulin receptor substrate 1-like [K17445]
IRS4 (117026277): insulin receptor substrate 4 [K17446]
PIK3CD (117027443): phosphatidylinositol 4,5-bisphosphate 3-kinase catalytic subunit delta isoform isoform X1 [K00922; EC 2.7.1.153]
PIK3CA (117035064): phosphatidylinositol 4,5-bisphosphate 3-kinase catalytic subunit alpha isoform [K00922; EC 2.7.1.153]
PIK3CB (117037029): phosphatidylinositol 4,5-bisphosphate 3-kinase catalytic subunit beta isoform [K00922; EC 2.7.1.153]
PIK3R3 (117027160): phosphoinositide-3-kinase regulatory subunit alpha/beta/delta [K02649]
PIK3R1 (117024531): phosphatidylinositol 3-kinase regulatory subunit alpha isoform X1 [K02649]
PIK3R2 (117038261): phosphatidylinositol 3-kinase regulatory subunit beta isoform X1 [K02649]
PDPK1 (117019434): 3-phosphoinositide-dependent protein kinase 1 isoform X1 [K06276; EC 2.7.11.1]
AKT3 (117018458): RAC-gamma serine/threonine-protein kinase isoform X1 [K04456; EC 2.7.11.1]
AKT2 (117035083): RAC-beta serine/threonine-protein kinase [K04456; EC 2.7.11.1]
AKT1 (117023560): RAC-alpha serine/threonine-protein kinase isoform X1 [K04456; EC 2.7.11.1]
TSC2 (117019487): tuberin isoform X1 [K07207]
TSC1 (117031806): hamartin isoform X1 [K07206]
RHEB (117018188): GTP-binding protein Rheb [K07208]
MTOR (117026614): serine/threonine-protein kinase mTOR [K07203; EC 2.7.11.1]
RPTOR (117012918): regulatory-associated protein of mTOR isoform X1 [K07204]
AKT1S1 (117034482): proline-rich AKT1 substrate 1 isoform X1 [K16184]
RPS6KB1 (117013759): ribosomal protein S6 kinase beta-1 isoform X1 [K04688; EC 2.7.11.1]
RPS6KB2 (117029822): ribosomal protein S6 kinase beta-2 isoform X1 [K04688; EC 2.7.11.1]
EIF4EBP1 (117021620): eukaryotic translation initiation factor 4E-binding protein 1 [K07205]
PPARG (117037017): peroxisome proliferator-activated receptor gamma isoform X1 [K08530]
ULK1 (117017538): serine/threonine-protein kinase ULK1 [K21357; EC 2.7.11.1]

Compounds on the reference map, across all species
NAD+; ADP; AMP; Pyruvate; Acetyl-CoA; D-Glucose; Acyl-CoA; Calcium cation; Malonyl-CoA; D-Fructose 6-phosphate; Fatty acid; D-Fructose 1,6-bisphosphate; Quercetin; beta-D-Fructose 2,6-bisphosphate; alpha-D-Glucose 6-phosphate; Cl-; Berberine; beta-D-Glucose 6-phosphate; 1-(5'-Phosphoribosyl)-5-amino-4-imidazolecarboxamide; Phosphatidylinositol-3,4,5-trisphosphate; Metformin; Epigallocatechin gallate

Name of this pathway: AMPK signaling pathway - Rhinolophus ferrumequinum (greater horseshoe bat)
KEGG pathway rfq04152
Class: Environmental Information Processing > Signal transduction

AMP-activated protein kinase (AMPK) is a serine threonine kinase that is highly conserved through evolution. AMPK system acts as a sensor of cellular energy status. It is activated by increases in the cellular AMP:ATP ratio caused by metabolic stresses that either interfere with ATP production (eg, deprivation for glucose or oxygen) or that accelerate ATP consumption (eg, muscle contraction). Several upstream kinases, including liver kinase B1 (LKB1), calcium/calmodulin kinase kinase-beta (CaMKK beta), and TGF-beta-activated kinase-1 (TAK-1), can activate AMPK by phosphorylating a threonine residue on its catalytic alpha-subunit. Once activated, AMPK leads to a concomitant inhibition of energy-consuming biosynthetic pathways, such as protein, fatty acid and glycogen synthesis, and activation of ATP-producing catabolic pathways, such as fatty acid oxidation and glycolysis.

Related pathways
Glycolysis / Gluconeogenesis; Fatty acid biosynthesis; Starch and sucrose metabolism; Biosynthesis of unsaturated fatty acids; Cell cycle; Autophagy - animal; mTOR signaling pathway; PI3K-Akt signaling pathway; Insulin signaling pathway; Adipocytokine signaling pathway
